One subsystem of AGORA2 Anaerostipes caccae ERR2221232, a genome-scale metabolic model of Anaerostipes caccae ERR2221232, version 2.01: 7 reactions and 14 genes.

1. inositol 2 dehydrogenase, EC 1.1.1.18
   myo-inositol + NAD+ => 2-Inosose + H+ + NADH  (cytosol)
   Genes: ERR2221232.contigs.RAST.CDS.2174 or ERR2221232.contigs.RAST.CDS.1449 or ERR2221232.contigs.RAST.CDS.375 or ERR2221232.contigs.RAST.CDS.979 or ERR2221232.contigs.RAST.CDS.3145 or ERR2221232.contigs.RAST.CDS.3092 or ERR2221232.contigs.RAST.CDS.1575

2. 2-Inosose dehydratase, EC 4.2.1.44
   2-Inosose => D-2,3-Diketo 4-deoxy-epi-inositol + H2O  (cytosol)
   Genes: ERR2221232.contigs.RAST.CDS.2175 or ERR2221232.contigs.RAST.CDS.3148 or ERR2221232.contigs.RAST.CDS.1578

3. D-2,3-Diketo 4-deoxy-epi-inositol dehydratase, EC 3.7.1
   D-2,3-Diketo 4-deoxy-epi-inositol + H2O => 2-deoxy-5-keto-D-gluconic acid + H+  (cytosol)
   Genes: ERR2221232.contigs.RAST.CDS.3188

4. 5-deoxy-glucuronate isomerase (EC 5.3.1.-), EC 5.3.1.30
   5-Deoxy glucuronic acid <=> 2-deoxy-5-keto-D-gluconic acid  (cytosol)
   Genes: ERR2221232.contigs.RAST.CDS.3189

5. 2-Deoxy-5-Keto-D-gluconate kinase, EC 2.7.1.92
   ATP + 2-deoxy-5-keto-D-gluconic acid => ADP + 6-phosphonato-5-dehydro-2-deoxy-D-gluconate(3-) + H+  (cytosol)
   Genes: ERR2221232.contigs.RAST.CDS.3187 and ERR2221232.contigs.RAST.CDS.3189

6. 2-Deoxy-5-keto-D-gluconate 6-phosphate aldolase, EC 4.1.2.29
   6-phosphonato-5-dehydro-2-deoxy-D-gluconate(3-) => Dihydroxyacetone phosphate + 3-oxopropanoate  (cytosol)
   Genes: ERR2221232.contigs.RAST.CDS.3143

7. D-2,3-Dikety 4-deoxy-epi-inisitol dehydratase, EC 3.7.1.22
   D-2,3-Diketo 4-deoxy-epi-inositol + H2O => 5-Deoxy glucuronic acid + H+  (cytosol)
   Genes: ERR2221232.contigs.RAST.CDS.3188

Subsystem: Inositol phosphate metabolism